LPS lipid A biosynthesis in Pseudidiomarina indica

Class: Bacterial outer membrane biogenesis. Proteins placed by automatic annotation (unreviewed entries).

Member: UDP-N-acetylglucosamine diphosphorylase (EC 2.7.7.23); glucosamine-1-phosphate N-acetyltransferase (EC 2.3.1.157). Genes: glmU (SAMN02927930_01025, A0A1G6BZT5)
  N-acetyl-alpha-D-glucosamine 1-phosphate + UTP + H(+) = UDP-N-acetyl-alpha-D-glucosamine + diphosphate [RHEA:13509]
  alpha-D-glucosamine 1-phosphate + acetyl-CoA = N-acetyl-alpha-D-glucosamine 1-phosphate + CoA + H(+) [RHEA:13725]
Member: UDP-3-O-(3-hydroxymyristoyl)glucosamine N-acyltransferase (EC 2.3.1.191). Genes: lpxD (SAMN02927930_00298, A0A1G6AEC1)
  a UDP-3-O-[(3R)-3-hydroxyacyl]-alpha-D-glucosamine + a (3R)-hydroxyacyl-[ACP] = a UDP-2-N,3-O-bis[(3R)-3-hydroxyacyl]-alpha-D-glucosamine + holo-[ACP] + H(+) [RHEA:53836]
Member: lipid-A-disaccharide synthase (EC 2.4.1.182). Genes: lpxB (SAMN02927930_00295, A0A1G6AEU1)
  a lipid X + a UDP-2-N,3-O-bis[(3R)-3-hydroxyacyl]-alpha-D-glucosamine = a lipid A disaccharide + UDP + H(+) [RHEA:67828]
